A KEGG organism pathway
Organism: Oscillibacter valericigenes (Prokaryotes > Bacteria > Clostridia > Oscillibacter)
Projected from a reference pathway through KEGG orthologs, so not all of it need apply to this organism.

Reactions
  (S)-3-Hydroxybutanoyl-CoA => Acetoacetyl-CoA. (S)-3-Hydroxybutanoyl-CoA + NADP+ <=> Acetoacetyl-CoA + NADPH + H+ (R01976, EC 1.1.1.157). Catalysed by 3-hydroxybutyryl-CoA dehydrogenase: OBV_06000, hbd (OBV_16230), OBV_24160.
  Acetoacetyl-CoA => Acetyl-CoA. 2 Acetyl-CoA <=> CoA + Acetoacetyl-CoA (R00238, EC 2.3.1.9). Catalysed by acetyl-CoA C-acetyltransferase: OBV_02900, OBV_24170, OBV_40710.
  Glutaconyl-1-CoA => Crotonoyl-CoA. Glutaconyl-1-CoA <=> Crotonoyl-CoA + CO2 (R03028, EC 7.2.4.5). Catalysed by glutaconyl-CoA decarboxylase subunit alpha: OBV_10900; carboxybiotin decarboxylase: OBV_10930; glutaconyl-CoA/methylmalonyl-CoA decarboxylase subunit gamma: OBV_10920.

Compounds on the reference map, across all species
Pyruvate; Acetyl-CoA; Oxaloacetate; Acetaldehyde; Catechol; Succinyl-CoA; Phenol; 4-Hydroxybenzoate; Benzoate; 2,3-Dihydroxybenzoate; 3,4-Dihydroxybenzoate; Acetoacetyl-CoA; Benzoyl-CoA; Glutaryl-CoA; Hydroquinone; 3-Hydroxybenzoate; 2-Hydroxy-2,4-pentadienoate; 2,5-Dihydroxybenzoate; 2-Hydroxymuconate semialdehyde; 3-Oxoadipate; Crotonoyl-CoA; Pimeloyl-CoA; (S)-3-Hydroxybutanoyl-CoA; 3-Carboxy-cis,cis-muconate; 2-Carboxy-2,5-dihydro-5-oxofuran-2-acetate; Benzene; Resorcinol; 2-Maleylacetate; 3-Oxoadipyl-CoA; Glutaconyl-1-CoA; cis,cis-Muconate; 2-Hydroxymuconate; 4-Methoxybenzoate; Benzene-1,2,4-triol; 4-Hydroxybenzoyl-CoA; gamma-Oxalocrotonate; 2-Oxo-2,3-dihydrofuran-5-acetate; 4-Hydroxy-2-oxopentanoate; 2-Pyrone-4,6-dicarboxylate; 3-Hydroxy-cis,cis-muconate; 4-Oxocyclohexanecarboxylate; cis-1,2-Dihydrobenzene-1,2-diol; 4-Carboxy-4-hydroxy-2-oxoadipate; (1E,3E)-4-Hydroxybuta-1,3-diene-1,2,4-tricarboxylate; trans-4-Hydroxycyclohexanecarboxylate; (1E)-4-Oxobut-1-ene-1,2,4-tricarboxylate; 3-Carboxy-2-hydroxymuconate semialdehyde; 4-Carboxy-2-hydroxymuconate semialdehyde; 3-Carboxy-2,5-dihydro-5-oxofuran-2-acetate; 2-Hydroxy-2-hydropyrone-4,6-dicarboxylate; Parapyruvate; 4-Methylene-2-oxoglutarate; (1R,6S)-1,6-Dihydroxycyclohexa-2,4-diene-1-carboxylate; Cyclohexa-1,5-diene-1-carbonyl-CoA; 2-Aminobenzenesulfonate; 3-Sulfocatechol; 3-Hydroxypimeloyl-CoA; 3-Oxopimeloyl-CoA; 6-Carboxyhex-2-enoyl-CoA; 6-Hydroxycyclohex-1-ene-1-carbonyl-CoA; Cyclohexa-2,5-diene-1-carbonyl-CoA; Cyclohexa-1,4-diene-1-carbonyl-CoA; Cyclohex-1-ene-1-carbonyl-CoA; 2-Hydroxycyclohexane-1-carbonyl-CoA; 2-Oxocyclohexane-1-carbonyl-CoA; 6-Oxocyclohex-1-ene-1-carbonyl-CoA; Cyclohexane-1-carboxylate; Cyclohexane-1-carbonyl-CoA; 5-Carboxy-2-pentenoyl-CoA; (S)-5-Oxo-2,5-dihydrofuran-2-acetate; 3,4-Didehydroadipyl-CoA; 3,4-Didehydroadipyl-CoA semialdehyde; 2,3-Epoxy-2,3-dihydrobenzoyl-CoA; 2,6-Dihydroxybenzoate; cis-4-Hydroxycyclohexane-1-carboxylate; 4-Oxocyclohex-2-ene-1-carboxylate; 4-Oxocyclohex-2,5-dienecarboxylate

This pathway is Benzoate degradation - Oscillibacter valericigenes.
KEGG pathway ova00362
Class: Metabolism > Xenobiotics biodegradation and metabolism

Related pathways
  Glycolysis / Gluconeogenesis; Citrate cycle (TCA cycle); Tyrosine metabolism; Phenylalanine metabolism; Aminobenzoate degradation; Folate biosynthesis
